Pathway: Phototransduction - fly - Cricetulus griseus (Chinese hamster)
KEGG pathway cge04745
Organism: Cricetulus griseus (Chinese hamster) (Eukaryotes > Animals > Mammals > Rodents)
Genes are placed on KEGG's reference pathway by orthology. The organism may not use every step.
Class: Organismal Systems > Sensory system

Phototransduction is the process that converts the signal of light (photons) into a change of membrane potential in photoreceptor cells. Drosophila visual signaling is initiated with the activation of rhodopsin by light. Rhodopsin is composed of a protein, opsin, covalently linked to a chromophore, 3-hydroxy-11-cis-retinal. Upon absorption of a light photon the chromophore is isomerized from the 11-cis to the all-trans configuration which induces a structural change that activates the opsin. This photoconversion activates heterotrimeric Gq protein via GTP-GDP exchange, releasing the G(alpha)q subunit. G(alpha)q activates PLC, generating InsP3 and DAG from PIP2. DAG may further release polyunsaturated fatty acids (PUFAs) via action of DAG lipase. This reaction leads to the opening of cation-selective channels (trp and trpl genes) and causes the depolarization of the photoreceptor cells. The transduction proteins rhodopsin, G(alpha)q, PLC, PKC, TRP, and TRPL are coordinated by a polymer of INAD scaffold proteins.

[Interactions and regulation (reference wiring, genes placed by orthology)]
  Calml4 group (Calml4, Calm3, Calm2, Calml3, Calml5, Calm1, 100751814 [CALM]) binds Myo3b/100757928 [MYO3].
  Myo3b/100757928 [MYO3] binds Actb/Actg1/113834584 [ACTB_G1].
  Gnaq/Gng13 activates Plcb1 group (Plcb1, Plcb3, Plcb2, Plcb4).
  Plcb1 group activates Diacylglycerol and D-myo-Inositol 1,4,5-trisphosphate.
  Diacylglycerol activates Prkca.
  Prkca activates Trpc4 by phosphorylation.
  D-myo-Inositol 1,4,5-trisphosphate activates Itpr1.
  Arachidonate activates Trpc4.
  Calcium cation activates Prkca.
  Calcium cation binds Calml4 group.
  Calcium cation acts indirectly on Trpc4.

[Genes]
  100761290: beta-adrenergic receptor kinase 2 isoform X3 [K00910; EC 2.7.11.15]
  Grk2 (100762552): beta-adrenergic receptor kinase 1 isoform X1 [K00910; EC 2.7.11.15]
  100751814: calmodulin-like isoform X2 [K02183]
  Calml4 (100757500): LOW QUALITY PROTEIN: calmodulin-like protein 4 [K02183]
  Calm3 (100762749): calmodulin-3 isoform X2 [K02183]
  Calm2 (100765281): calmodulin-2 isoform X2 [K02183]
  Calml3 (100766751): calmodulin-like protein 3 [K02183]
  Calml5 (100767046): calmodulin-like protein 5 isoform X1 [K02183]
  Calm1 (100771772): calmodulin-1 isoform X2 [K02183]
  Prkca (100766006): protein kinase C alpha type isoform X2 [K02677; EC 2.7.11.13]
  100752268: calcium/calmodulin-dependent protein kinase type II subunit delta isoform X4 [K04515; EC 2.7.11.17]
  Camk2g (100763272): calcium/calmodulin-dependent protein kinase type II subunit gamma isoform X2 [K04515; EC 2.7.11.17]
  Camk2a (100765253): calcium/calmodulin-dependent protein kinase type II subunit alpha isoform X3 [K04515; EC 2.7.11.17]
  Camk2b (100769205): calcium/calmodulin-dependent protein kinase type II subunit beta isoform X2 [K04515; EC 2.7.11.17]
  Gng13 (100774382): guanine nucleotide-binding protein G(I)/G(S)/G(O) subunit gamma-13 [K04547]
  Gnaq (100689066): guanine nucleotide-binding protein G(q) subunit alpha [K04634]
  Itpr1 (100764450): inositol 1,4,5-trisphosphate receptor type 1 isoform X9 [K04958]
  Trpc4 (100770387): short transient receptor potential channel 4 isoform X2 [K04967]
  Actb (100689477): actin, cytoplasmic 1 [K05692]
  Actg1 (113830633): actin, cytoplasmic 2 isoform X2 [K05692]
  113834584: actin, cytoplasmic 2-like [K05692]
  Plcb1 (100751979): 1-phosphatidylinositol 4,5-bisphosphate phosphodiesterase beta-1 isoform X2 [K05858; EC 3.1.4.11]
  Plcb3 (100760134): 1-phosphatidylinositol 4,5-bisphosphate phosphodiesterase beta-3 isoform X2 [K05858; EC 3.1.4.11]
  Plcb2 (100760731): 1-phosphatidylinositol 4,5-bisphosphate phosphodiesterase beta-2 [K05858; EC 3.1.4.11]
  Plcb4 (100770957): 1-phosphatidylinositol 4,5-bisphosphate phosphodiesterase beta-4 isoform X1 [K05858; EC 3.1.4.11]
  100757928: myosin-IIIa isoform X2 [K08834; EC 2.7.11.1]
  Myo3b (100772899): myosin-IIIb [K08834; EC 2.7.11.1]
  Dagla (100756392): sn1-specific diacylglycerol lipase alpha isoform X1 [K13806; EC 3.1.1.116]
  Daglb (100765603): diacylglycerol lipase-beta isoform X1 [K13806; EC 3.1.1.116]
  Ppef1 (100751541): serine/threonine-protein phosphatase with EF-hands 1 [K13807; EC 3.1.3.16]
  100769947: serine/threonine-protein phosphatase with EF-hands 2 isoform X2 [K13807; EC 3.1.3.16]
